Organism: Tarenaya hassleriana
Source: MapMan bin assignment (PLAZA 5.0)

Genes assigned to this bin (2):
- THA.LOC104811734
- THA.LOC104817747

MapMan bin: Protein homeostasis > proteolysis > metallopeptidase activities > M16 families > peptidase (PQQL-like)
Identifier: 19.4.5.4.1
Parent bin: Protein homeostasis > proteolysis > metallopeptidase activities > M16 families
